Isopentenyl diphosphate biosynthesis via DXP pathway in Cyclobacterium amurskyense

Class: Isoprenoid biosynthesis. Proteins placed by automatic annotation (unreviewed entries).

Sub-pathway: isopentenyl diphosphate from 1-deoxy-D-xylulose 5-phosphate
Step 1 of 6: 1-deoxy-D-xylulose-5-phosphate reductoisomerase (EC 1.1.1.267). Genes: dxr (CA2015_0882, A0A0H4PB18)
  2-C-methyl-D-erythritol 4-phosphate + NADP(+) = 1-deoxy-D-xylulose 5-phosphate + NADPH + H(+) [RHEA:13717]
Step 2 of 6: 2-C-methyl-D-erythritol 4-phosphate cytidylyltransferase (EC 2.7.7.60). Genes: ispD (CA2015_0711, A0A0H4P7N6)
  2-C-methyl-D-erythritol 4-phosphate + CTP + H(+) = 4-CDP-2-C-methyl-D-erythritol + diphosphate [RHEA:13429]
Step 3 of 6: 4-(cytidine 5'-diphospho)-2-C-methyl-D-erythritol kinase (EC 2.7.1.148). Genes: ispE (CA2015_2305, A0A0H4PFW8)
  4-CDP-2-C-methyl-D-erythritol + ATP = 4-CDP-2-C-methyl-D-erythritol 2-phosphate + ADP + H(+) [RHEA:18437]
Step 4 of 6: 2-C-methyl-D-erythritol 2,4-cyclodiphosphate synthase (EC 4.6.1.12). Genes: ispF (CA2015_1263, A0A0H4P8B8)
  4-CDP-2-C-methyl-D-erythritol 2-phosphate = 2-C-methyl-D-erythritol 2,4-cyclic diphosphate + CMP [RHEA:23864]
Step 5 of 6: (E)-4-hydroxy-3-methylbut-2-enyl-diphosphate synthase (flavodoxin) (EC 1.17.7.3); (E)-4-hydroxy-3-methylbut-2-enyl-diphosphate synthase (ferredoxin) (EC 1.17.7.1). Genes: ispG (CA2015_2240, A0A0H4PEY9)
  (2E)-4-hydroxy-3-methylbut-2-enyl diphosphate + oxidized [flavodoxin] + H2O + 2 H(+) = 2-C-methyl-D-erythritol 2,4-cyclic diphosphate + reduced [flavodoxin] [RHEA:43604]
  (2E)-4-hydroxy-3-methylbut-2-enyl diphosphate + 2 oxidized [2Fe-2S]-[ferredoxin] + H2O = 2-C-methyl-D-erythritol 2,4-cyclic diphosphate + 2 reduced [2Fe-2S]-[ferredoxin] + H(+) [RHEA:26119]
Step 6 of 6: 4-hydroxy-3-methylbut-2-enyl diphosphate reductase (EC 1.17.7.4). Genes: ispH (CA2015_1202, A0A0H4P866)
  isopentenyl diphosphate + 2 oxidized [2Fe-2S]-[ferredoxin] + H2O = (2E)-4-hydroxy-3-methylbut-2-enyl diphosphate + 2 reduced [2Fe-2S]-[ferredoxin] + 2 H(+) [RHEA:24488]
  dimethylallyl diphosphate + 2 oxidized [2Fe-2S]-[ferredoxin] + H2O = (2E)-4-hydroxy-3-methylbut-2-enyl diphosphate + 2 reduced [2Fe-2S]-[ferredoxin] + 2 H(+) [RHEA:24825]
Step 6 of 6: 4-hydroxy-3-methylbut-2-enyl diphosphate reductase (EC 1.17.7.4). Genes: ispH (CA2015_1937, A0A0H4PAX6)
  dimethylallyl diphosphate + 2 oxidized [2Fe-2S]-[ferredoxin] + H2O = (2E)-4-hydroxy-3-methylbut-2-enyl diphosphate + 2 reduced [2Fe-2S]-[ferredoxin] + 2 H(+) [RHEA:24825]
  isopentenyl diphosphate + 2 oxidized [2Fe-2S]-[ferredoxin] + H2O = (2E)-4-hydroxy-3-methylbut-2-enyl diphosphate + 2 reduced [2Fe-2S]-[ferredoxin] + 2 H(+) [RHEA:24488]
